UMP biosynthesis via salvage pathway in Alkalihalobacillus trypoxylicola

Class: Pyrimidine metabolism. Proteins placed by automatic annotation (unreviewed entries).

Sub-pathway: UMP from uracil
Step 1 of 1: uracil phosphoribosyltransferase (EC 2.4.2.9). Genes: upp (AZF04_06805, A0A161QIB5)
  UMP + diphosphate = 5-phospho-alpha-D-ribose 1-diphosphate + uracil [RHEA:13017]

Sub-pathway: UMP from uridine
Step 1 of 1: uridine/cytidine kinase (EC 2.7.1.48). Genes: udk (AZF04_03765, A0A161PGJ2)
  cytidine + ATP = CMP + ADP + H(+) [RHEA:24674]
  uridine + ATP = UMP + ADP + H(+) [RHEA:16825]
